Pectin degradation in Xanthomonas campestris pv. campestris str. ATCC 33913

Class: Glycan metabolism. Proteins placed by automatic annotation (unreviewed entries).

Sub-pathway: 2-dehydro-3-deoxy-D-gluconate from pectin
Step 1 of 5: pectinesterase (EC 3.1.1.11). Genes: XCC2265 (Q8P8H6), XCC0121 (Q8PE60)
  [(1->4)-alpha-D-galacturonosyl methyl ester](n) + n H2O = [(1->4)-alpha-D-galacturonosyl](n) + n methanol + n H(+) [RHEA:22380]
